Pathway: Propanoate metabolism - Candidatus Hepatoplasma vulgare
KEGG pathway hvu00640
Organism: Candidatus Hepatoplasma vulgare (Prokaryotes > Bacteria > Mycoplasmatota > Hepatoplasma)
Genes are placed on KEGG's reference pathway by orthology. The organism may not use every step.
Class: Metabolism > Carbohydrate metabolism

## Reactions
  Propanoyl phosphate <=> Propanoyl-CoA. Propanoyl-CoA + Orthophosphate <=> Propanoyl phosphate + CoA (R00921, EC 2.3.1.8). Catalysed by phosphate acetyltransferase: pta (HPAVJP_4180).
  Thiamin diphosphate + 2-Oxobutanoate => 2-(alpha-Hydroxypropyl)thiamine diphosphate. 2-Oxobutanoate + Thiamin diphosphate <=> 2-(alpha-Hydroxypropyl)thiamine diphosphate + CO2 (R10996, EC 1.2.4.4). Catalysed by 2-oxoisovalerate dehydrogenase E1 component: HPAVJP_4150.
  2-(alpha-Hydroxypropyl)thiamine diphosphate + Enzyme N6-(lipoyl)lysine <=> Enzyme N6-(S-propyldihydrolipoyl)lysine + Thiamin diphosphate (R10997, EC 1.2.4.4). Catalysed by 2-oxoisovalerate dehydrogenase E1 component: HPAVJP_4150.
  Enzyme N6-(dihydrolipoyl)lysine => Enzyme N6-(lipoyl)lysine. Enzyme N6-(dihydrolipoyl)lysine + NAD+ <=> Enzyme N6-(lipoyl)lysine + NADH + H+ (R07618, EC 1.8.1.4). Catalysed by dihydrolipoyl dehydrogenase: HPAVJP_4160.
  Propanoate <=> Propanoyl phosphate. ATP + Propanoate <=> ADP + Propanoyl phosphate (R01353, EC 2.7.2.1). Catalysed by acetate kinase: ackA (HPAVJP_4190).
